One subsystem of Haecon_GEMv03 (haecon-GEM), a genome-scale metabolic model of Haemonchus contortus: 101 reactions and 74 genes.

reaction | equation | compartment | EC | gene rule | PMID
MAR03965 | dUDP + H2O → dUMP + H+ + Pi | cytosol | 3.6.1.23 | V3C99_013281 | -
ATP:dUMP phosphotransferase | ADP + dUDP ⇌ ATP + dUMP | cytosol | 2.7.4.9 | V3C99_010977 | -
ATP diphosphohydrolase (diphosphate-forming) | ATP + H2O → AMP + H+ + PPi | mitochondria | 3.6.1.19 | V3C99_002302 | -
ATP:thymidine 5'-phosphotransferase | ATP + thymidine → ADP + dTMP + H+ | cytosol | 2.7.1.21 | V3C99_004250 or V3C99_007351 | 1063125, 14519855, 3457791
ATP:adenosine 5'-phosphotransferase | adenosine + ATP → ADP + AMP + H+ | mitochondria | - | V3C99_010370 | -
GTP phosphohydrolase | GTP + H2O → GDP + H+ + Pi | extracellular | 3.6.5.1, 3.6.5.2, 3.6.5.3, 3.6.5.4, 3.6.5.5, 3.6.5.6 | V3C99_001006 or V3C99_002383 or V3C99_002598 or V3C99_003627 or V3C99_004584 or V3C99_004729 or V3C99_004735 or V3C99_004975 or V3C99_006714 or V3C99_012725 or V3C99_013433 or V3C99_013941 or V3C99_017760 | 15652174, 16752921, 17095758
ATP:cytidine 5'-phosphotransferase | ATP + cytidine → ADP + CMP + H+ | cytosol | 2.7.1.48 | V3C99_009409 or V3C99_015901 or V3C99_015902 | 132087, 64250
ATP:sulfate adenylyltransferase | ATP + H+ + sulfate → adenylyl sulfate + PPi | cytosol | 2.7.7.4 | V3C99_009343 | 10679223
ATP:adenylylsulfate 3'-phosphotransferase | adenylyl sulfate + ATP → ADP + H+ + PAPS | cytosol | 2.7.1.25 | V3C99_009343 | 10679223, 11931637
IDP phosphohydrolase | H2O + IDP → H+ + IMP + Pi | extracellular | 3.6.1.5, 3.6.1.6 | V3C99_002598 or V3C99_004584 or V3C99_017760 | 15652174, 16752921, 17095758
5,6-dihydrouracil:NAD+ oxidoreductase | 5,6-Dihydrouracil + NAD+ ⇌ H+ + NADH + uracil | cytosol | 1.3.1.1 | - | 1260500
deoxyuridine:orthophosphate 2-deoxy-D-ribosyltransferase | 2-deoxy-D-ribose-1-phosphate + uracil ⇌ deoxyuridine + Pi | cytosol | 2.4.2.3 | V3C99_000905 | 14038100, 14156740, 6198074, 7838140
ATP:deoxyuridine 5'-phosphotransferase | ATP + deoxyuridine → ADP + dUMP + H+ | cytosol | 2.7.1.21 | V3C99_004250 or V3C99_007351 | 1063125, 16630572, 3457791
ATP:deoxyadenosine 5'-phosphotransferase | ATP + deoxyadenosine → ADP + dAMP + H+ | cytosol | 2.7.1.76 | V3C99_009733 | 11812127, 202960
ATP:dUMP phosphotransferase | ATP + dUMP → ADP + dUDP | mitochondria | 2.7.4.4, 2.7.4.9 | V3C99_010977 | 13363863
10-formyltetrahydrofolate:5'-phosphoribosylglycinamide formyltransferase | 10-formyl-THF + GAR → H+ + N-formyl-GAR + THF | cytosol | 2.1.2.2 | V3C99_008702 | 11381136, 4084560, 9265631
Guanosine aminohydrolase | guanosine + H2O → NH3 + xanthosine | cytosol | 3.5.4.15 | - | 10348987, 14725335
MAR07162 | Pi + RNA → 0.18 ADP + 0.3 CDP + 0.34 GDP + 0.18 UDP | cytosol | 2.7.7.8 | (V3C99_003816 or V3C99_003825) and (V3C99_000596 or V3C99_018691) and V3C99_000124 and V3C99_000162 and V3C99_001315 and V3C99_001358 and V3C99_001401 and V3C99_001940 and V3C99_003178 and V3C99_003472 and V3C99_004108 and V3C99_004806 and V3C99_005246 and V3C99_005564 and V3C99_006059 and V3C99_009504 and V3C99_010686 and V3C99_012261 and V3C99_012739 and V3C99_012808 and V3C99_013872 and V3C99_014325 and V3C99_016419 | -
MAR03967 | CDP + GDP ⇌ CMP + GTP | cytosol | 2.7.4.14 | V3C99_013510 | -
ATP:CMP phosphotransferase | ADP + CDP ⇌ ATP + CMP | cytosol | 2.7.4.14, 2.7.4.25 | V3C99_013510 | 10462544, 11912132, 132087, 7581800, 8867780
MAR07863 | CDP + UDP ⇌ CTP + UMP | cytosol | 2.7.4.14 | V3C99_013510 | -
MAR08463 | CDP + dCDP ⇌ CTP + dCMP | cytosol | 2.7.4.14 | V3C99_013510 | -
MAR08465 | 2 CDP ⇌ CMP + CTP | cytosol | 2.7.4.14 | V3C99_013510 | -
dCMP aminohydrolase | dCMP + H2O → dUMP + NH3 | cytosol | 3.5.4.12 | V3C99_004405 | 8448179
MAR08450 | dCDP + dGDP ⇌ dCMP + dGTP | cytosol | 2.7.4.14 | V3C99_013510 | -
MAR08452 | 2 dCDP ⇌ dCMP + dCTP | cytosol | 2.7.4.14 | V3C99_013510 | -
MAR08454 | dADP + dCDP ⇌ dATP + dCMP | cytosol | 2.7.4.14 | V3C99_013510 | -
MAR07869 | dADP + UDP ⇌ dATP + UMP | cytosol | 2.7.4.14 | V3C99_013510 | -
MAR08469 | CDP + dADP ⇌ CMP + dATP | cytosol | 2.7.4.14 | V3C99_013510 | -
MAR07865 | 2 UDP ⇌ UMP + UTP | cytosol | 2.7.4.14 | V3C99_013510 | -
MAR07867 | GDP + UDP ⇌ GTP + UMP | cytosol | 2.7.4.14 | V3C99_013510 | -
MAR07871 | dCDP + UDP ⇌ dCTP + UMP | cytosol | 2.7.4.14 | V3C99_013510 | -
MAR08471 | CDP + dCDP ⇌ CMP + dCTP | cytosol | 2.7.4.14 | V3C99_013510 | -
MAR07873 | dGDP + UDP ⇌ dGTP + UMP | cytosol | 2.7.4.14 | V3C99_013510 | -
MAR08448 | CDP + dGDP ⇌ CMP + dGTP | cytosol | 2.7.4.14 | V3C99_013510 | -
MAR08456 | dCDP + UDP ⇌ dCMP + UTP | cytosol | 2.7.4.14 | V3C99_013510 | -
MAR08467 | CDP + UDP ⇌ CMP + UTP | cytosol | 2.7.4.14 | V3C99_013510 | -
MAR07164 | H2O + RNA → 0.18 AMP + 0.3 CMP + 0.34 GMP + H+ + 0.18 UMP | cytosol | 3.1.11.2 | V3C99_000818 | -
adenosine 5'-monophosphate phosphohydrolase | AMP + H2O → adenosine + Pi | lysosome | 3.1.3.5 | V3C99_005535 or V3C99_017395 | -
uridine 5'-monophosphate phosphohydrolase | H2O + UMP → Pi + uridine | lysosome | 3.1.3.5 | V3C99_005535 or V3C99_017395 | -
uridine 5'-monophosphate phosphohydrolase | H2O + UMP → Pi + uridine | mitochondria | - | V3C99_005535 or V3C99_017395 | -
cytidine-5'-monophosphate phosphohydrolase | CMP + H2O → cytidine + Pi | lysosome | 3.1.3.5 | V3C99_005535 or V3C99_017395 | -
thymidylate 5'-phosphohydrolase | dTMP + H2O → Pi + thymidine | lysosome | 3.1.3.- | V3C99_005535 or V3C99_017395 | -
guanosine 5'-monophosphate phosphohydrolase | GMP + H2O → guanosine + Pi | lysosome | 3.1.3.5 | V3C99_005535 or V3C99_017395 | -
MAR07866 | 2 UDP ⇌ UMP + UTP | nucleus | 2.7.4.14 | V3C99_013510 | -
MAR07864 | CDP + UDP ⇌ CTP + UMP | nucleus | 2.7.4.14 | V3C99_013510 | -
nucleoside-triphosphate:RNA nucleotidyltransferase (DNA-directed) | 0.18 ATP + 0.3 CTP + 0.34 GTP + 0.18 UTP → PPi + RNA | nucleus | 2.7.7.6, 2.7.7.19, 2.7.7.52 | (V3C99_003816 or V3C99_003825) and (V3C99_000596 or V3C99_018691) and V3C99_000124 and V3C99_000162 and V3C99_001315 and V3C99_001358 and V3C99_001401 and V3C99_001940 and V3C99_003178 and V3C99_003472 and V3C99_004108 and V3C99_004806 and V3C99_005246 and V3C99_005564 and V3C99_006059 and V3C99_009504 and V3C99_010686 and V3C99_012261 and V3C99_012739 and V3C99_012808 and V3C99_013872 and V3C99_014325 and V3C99_016419 | -
ATP:CDP phosphotransferase | ADP + CTP ⇌ ATP + CDP | nucleus | 2.7.4.6 | V3C99_006384 | -
MAR08449 | CDP + dGDP ⇌ CMP + dGTP | nucleus | 2.7.4.14 | V3C99_013510 | -
Deoxynucleoside triphosphate:DNA deoxynucleotidyltransferase | 0.3 dATP + 0.2 dCTP + 0.2 dGTP + 0.3 dTTP → DNA + PPi | nucleus | 2.7.7.7 | (V3C99_008793 and V3C99_017062) or (V3C99_001531 and V3C99_006184) or (V3C99_000888 and V3C99_001531 and V3C99_006184 and V3C99_006198 and V3C99_007528 and V3C99_008793 and V3C99_017062) or V3C99_000888 or V3C99_000999 or V3C99_001552 or V3C99_010862 | -
MAR07163 | DNA + H2O → 0.3 dAMP + 0.2 dCMP + 0.2 dGMP + 0.3 dTMP + H+ | nucleus | 3.1.11.2 | V3C99_000818 | -
MAR08451 | dCDP + dGDP ⇌ dCMP + dGTP | nucleus | 2.7.4.14 | V3C99_013510 | -
MAR08453 | 2 dCDP ⇌ dCMP + dCTP | nucleus | 2.7.4.14 | V3C99_013510 | -
MAR08455 | dADP + dCDP ⇌ dATP + dCMP | nucleus | 2.7.4.14 | V3C99_013510 | -
MAR07870 | dADP + UDP ⇌ dATP + UMP | nucleus | 2.7.4.14 | V3C99_013510 | -
ATP:dADP phosphotransferase | ADP + dATP ⇌ ATP + dADP | nucleus | 2.7.4.6 | V3C99_006384 | -
MAR08470 | CDP + dADP ⇌ CMP + dATP | nucleus | 2.7.4.14 | V3C99_013510 | -
MAR07868 | GDP + UDP ⇌ GTP + UMP | nucleus | 2.7.4.14 | V3C99_013510 | -
MAR07872 | dCDP + UDP ⇌ dCTP + UMP | nucleus | 2.7.4.14 | V3C99_013510 | -
ATP:dCDP phosphotransferase | ADP + dCTP ⇌ ATP + dCDP | nucleus | 2.7.4.6 | V3C99_006384 | -
MAR08457 | dCDP + UDP ⇌ dCMP + UTP | nucleus | 2.7.4.14 | V3C99_013510 | -
ATP:dCMP phosphotransferase | ADP + dCDP ⇌ ATP + dCMP | nucleus | 2.7.4.14 | V3C99_013510 | -
MAR08460 | CDP + dCDP ⇌ CTP + dCMP | nucleus | 2.7.4.14 | V3C99_013510 | -
MAR08466 | 2 CDP ⇌ CMP + CTP | nucleus | 2.7.4.14 | V3C99_013510 | -
MAR08462 | dCDP + GDP ⇌ dCMP + GTP | nucleus | 2.7.4.14 | V3C99_013510 | -
ATP:UDP phosphotransferase | ADP + UTP ⇌ ATP + UDP | nucleus | 2.7.4.6 | V3C99_006384 | -
MAR08468 | CDP + UDP ⇌ CMP + UTP | nucleus | 2.7.4.14 | V3C99_013510 | -
MAR08472 | CDP + dCDP ⇌ CMP + dCTP | nucleus | 2.7.4.14 | V3C99_013510 | -
MAR07874 | dGDP + UDP ⇌ dGTP + UMP | nucleus | 2.7.4.14 | V3C99_013510 | -
ATP:dGDP phosphotransferase | ADP + dGTP ⇌ ATP + dGDP | nucleus | 2.7.4.6 | V3C99_006384 | -
ATP:UMP phosphotransferase | ADP + UDP ⇌ ATP + UMP | nucleus | 2.7.4.14 | V3C99_013510 | -
ATP:CMP phosphotransferase | ADP + CDP ⇌ ATP + CMP | nucleus | 2.7.4.14 | V3C99_013510 | -
MAR08464 | CDP + GDP ⇌ CMP + GTP | nucleus | 2.7.4.14 | V3C99_013510 | -
ATP:dIDP phosphotransferase | ADP + dITP ⇌ ATP + dIDP | cytosol | 2.7.4.6 | V3C99_003714 or V3C99_006384 | -
MAR07879 | dITP + H2O → dIMP + H+ + PPi | cytosol | 3.6.1.19 | V3C99_002302 | -
ATP:dIDP phosphotransferase | ADP + dITP ⇌ ATP + dIDP | nucleus | 2.7.4.6 | V3C99_006384 | -
ATP:GDP phosphotransferase | ADP + GTP ⇌ ATP + GDP | nucleus | 2.7.4.6 | V3C99_006384 | -
ATP:UDP phosphotransferase | ADP + UTP ⇌ ATP + UDP | mitochondria | 2.7.4.6 | V3C99_003714 or V3C99_006384 | -
ATP:dTDP phosphotransferase | ADP + dTTP ⇌ ATP + dTDP | mitochondria | 2.7.4.6 | V3C99_003714 or V3C99_006384 | -
ATP:dTDP phosphotransferase | ADP + dTTP ⇌ ATP + dTDP | nucleus | 2.7.4.6 | V3C99_006384 | -
ATP:dUDP phosphotransferase | ADP + dUTP ⇌ ATP + dUDP | nucleus | 2.7.4.6 | V3C99_006384 | -
ATP:dCDP phosphotransferase | ADP + dCTP ⇌ ATP + dCDP | mitochondria | 2.7.4.6 | V3C99_003714 or V3C99_006384 | -
ATP:IDP phosphotransferase | ADP + ITP ⇌ ATP + IDP | nucleus | 2.7.4.6 | V3C99_006384 | -
ATP:dIDP phosphotransferase | ADP + dITP ⇌ ATP + dIDP | mitochondria | 2.7.4.6 | V3C99_003714 or V3C99_006384 | -
ATP:IDP phosphotransferase | ADP + ITP ⇌ ATP + IDP | mitochondria | 2.7.4.6 | V3C99_003714 or V3C99_006384 | -
Guanosine 3',5'-cyclic phosphate 5'-nucleotidohydrolase | cGMP + H2O → GMP + H+ | nucleus | 3.1.4.35 | V3C99_003274 or V3C99_004043 or V3C99_006014 or V3C99_013385 | -
Guanosine 3',5'-cyclic phosphate 5'-nucleotidohydrolase | cGMP + H2O → GMP + H+ | Golgi apparatus | 3.1.4.17 | V3C99_003274 or V3C99_004043 or V3C99_006014 or V3C99_013385 | -
adenosine 3',5'-phosphate 5'-nucleotidohydrolase | cAMP + H2O → AMP + H+ | Golgi apparatus | 3.1.4.17 | V3C99_003274 or V3C99_004043 or V3C99_006014 or V3C99_013385 | -
ADP-glucose glucose-1-phosphohydrolase | ADP-glucose + H2O → AMP + glucose-1-phosphate + 2 H+ | cytosol | 3.6.1.13 | V3C99_017371 | -
ADPmannose sugarphosphohydrolase | ADP-mannose + H2O → AMP + 2 H+ + mannose-1-phosphate | cytosol | 3.6.1.13 | V3C99_017371 | -
ATP:cytidine 5'-phosphotransferase | ATP + cytidine → ADP + CMP + H+ | mitochondria | - | V3C99_009409 or V3C99_015901 or V3C99_015902 | -
deoxyadenosine aminohydrolase | deoxyadenosine + H2O → deoxyinosine + NH3 | extracellular | 3.5.4.4 | V3C99_009733 | -
ATP diphosphohydrolase (phosphate-forming) | ATP + 2 H2O → AMP + 2 H+ + 2 Pi | extracellular | 3.6.1.5, 3.6.1.6, 3.6.1.42 | V3C99_002598 or V3C99_004584 or V3C99_017760 | -
MAR08481 | dADP + dGDP ⇌ dATP + dGMP | mitochondria | - | - | -
dUTP nucleotidohydrolase | dUTP + H2O → dUMP + H+ + PPi | nucleus | 3.6.1.23 | V3C99_013281 | -
ATP:inosine 5'-phosphotransferase | ATP + inosine → ADP + H+ + IMP | mitochondria | - | - | -
UDP phosphohydrolase | H2O + UDP → H+ + Pi + UMP | Golgi apparatus | 3.6.1.6 | V3C99_002598 or V3C99_004584 or V3C99_017760 | -
adenosine:phosphate alpha-D-ribosyltransferase | adenosine + Pi ⇌ adenine + ribose-1-phosphate | cytosol | 2.4.2.1 | V3C99_008499 | -
uridine 5'-monophosphate phosphohydrolase | H2O + UMP → Pi + uridine | extracellular | 3.1.3.5 | V3C99_005535 | -
XTP pyrophosphohydrolase | H2O + XTP → H+ + PPi + xanthosine-5-phosphate | cytosol | 3.6.1.19 | V3C99_002302 | -
Inosine 5'-triphosphate pyrophosphohydrolase | H2O + ITP → H+ + IMP + PPi | cytosol | 3.6.1.19 | V3C99_002302 | -

Subsystem: Nucleotide metabolism